Pathway: Bile secretion - Zalophus californianus (California sea lion)
KEGG pathway zca04976
Organism: Zalophus californianus (California sea lion) (Eukaryotes > Animals > Mammals > Carnivora)
The steps and any description are KEGG's general ones. This genome's genes are matched to them by orthology.
Class: Organismal Systems > Digestive system

## Interactions and regulation (reference wiring, genes placed by orthology)
Key: -> activation, -| inhibition, => induced expression, =| repressed expression, --- binding, -+- dissociation, ..> indirect effect, -/- lost interaction, ... state change.
Cholic acid/Chenodeoxycholate/Taurocholate --- NR1H4
NR1H4 --- RXRA
NR1H4 => NR0B2; ABCB11; ABCC2
NR0B2 =| 113907999 [CYP7A1]; SLCO1A2/113923148 [SLCO1B]; SLC10A1
NR1H4 => ABCB4; the complex of SLC51A + SLC51B
SCT -> SCTR
SCTR -> GNAS/113936968 [GNAS]
GNAS/113936968 [GNAS] -> ADCY1 group (ADCY1, ADCY2, ADCY3, ADCY4, ADCY5, ADCY6, ADCY7, ADCY8, ADCY9)
ADCY1 group -> 3',5'-Cyclic AMP
3',5'-Cyclic AMP -> PRKACA/PRKACB
PRKACA/PRKACB -> CFTR

## Genes
HMGCR (113928970): 3-hydroxy-3-methylglutaryl-Coenzyme A reductase isoform X1 [K00021; EC 1.1.1.34]
113907999: cytochrome P450 7A1 [K00489; EC 1.14.14.23]
113934001: acyl-coenzyme A amino acid N-acyltransferase 2-like [K00659; EC 2.3.1.65, 3.1.2.27, 3.1.2.2]
113919635: LOW QUALITY PROTEIN: UDP-glucuronosyltransferase 1-10-like [K00699; EC 2.4.1.17]
113920854: UDP-glucuronosyltransferase 1A1-like [K00699; EC 2.4.1.17]
UGT2B4 (113925842): UDP-glucuronosyltransferase 2B4 [K00699; EC 2.4.1.17]
113925968: UDP-glucuronosyltransferase 2A2 isoform X1 [K00699; EC 2.4.1.17]
EPHX1 (113933305): epoxide hydrolase 1 [K01253; EC 3.3.2.9]
113914347: sodium/potassium-transporting ATPase subunit gamma (FXYD domain-containing ion transport regulator 2) [K01538]
ATP1A1 (113926396): sodium/potassium-transporting ATPase subunit alpha-1 isoform X1 [K01539; EC 7.2.2.13]
ATP1A2 (113933054): sodium/potassium-transporting ATPase subunit alpha-2 [K01539; EC 7.2.2.13]
113933076: sodium/potassium-transporting ATPase subunit alpha-4 isoform X1 [K01539; EC 7.2.2.13]
ATP1A3 (113936608): sodium/potassium-transporting ATPase subunit alpha-3 isoform X1 [K01539; EC 7.2.2.13]
ATP1B2 (113908284): sodium/potassium-transporting ATPase subunit beta [K01540]
ATP1B3 (113918036): sodium/potassium-transporting ATPase subunit beta [K01540]
ATP1B4 (113931250): sodium/potassium-transporting ATPase subunit beta [K01540]
ATP1B1 (113931936): sodium/potassium-transporting ATPase subunit beta [K01540]
SLCO1A2 (113923173): solute carrier organic anion transporter family, member 1A [K03460]
PRKACA (113916866): cAMP-dependent protein kinase catalytic subunit alpha isoform X1 [K04345; EC 2.7.11.11]
PRKACB (113931821): LOW QUALITY PROTEIN: cAMP-dependent protein kinase catalytic subunit beta [K04345; EC 2.7.11.11]
SCTR (113920530): secretin receptor [K04588]
GNAS (113936966): guanine nucleotide-binding protein G(s) subunit alpha isoforms XLas isoform X1 [K04632]
113936968: guanine nucleotide-binding protein G(s) subunit alpha [K04632]
KCNN2 (113929116): potassium intermediate/small conductance calcium-activated channel subfamily N member 2 [K04943]
CFTR (113911768): cystic fibrosis transmembrane conductance regulator isoform X1 [K05031; EC 5.6.1.6]
113923148: solute carrier organic anion transporter family, member 1B [K05043]
SCT (113915183): secretin [K05263]
ABCB1 (113911190): ATP-dependent translocase ABCB1 isoform X1 [K05658; EC 7.6.2.2]
ABCB4 (113911239): phosphatidylcholine translocator ABCB4 isoform X1 [K05659; EC 7.6.2.2]
ABCB11 (113920197): bile salt export pump isoform X1 [K05664]
ABCC2 (113918718): ATP-binding cassette, subfamily C (CFTR/MRP), member 2 [K05666]
ABCC3 (113939345): ATP-binding cassette, subfamily C (CFTR/MRP), member 3 [K05667]
ABCC4 (113920185): ATP-binding cassette, subfamily C (CFTR/MRP), member 4 [K05673]
ABCG2 (113925225): ATP-binding cassette, subfamily G (WHITE), member 2 [K05681]
ABCG5 (113937721): LOW QUALITY PROTEIN: ATP-binding cassette sub-family G member 5 [K05683]
ABCG8 (113937720): LOW QUALITY PROTEIN: ATP-binding cassette sub-family G member 8 [K05684]
SLC9A1 (113936540): solute carrier family 9 (sodium/hydrogen exchanger), member 1 [K05742]
SLC2A1 (113930851): MFS transporter, SP family, solute carrier family 2 (facilitated glucose transporter), member 1 [K07299]
ADCY1 (113911474): adenylate cyclase type 1 [K08041; EC 4.6.1.1]
ADCY2 (113929853): adenylate cyclase type 2 [K08042; EC 4.6.1.1]
ADCY3 (113937275): adenylate cyclase type 3 isoform X1 [K08043; EC 4.6.1.1]
ADCY4 (113908984): adenylate cyclase type 4 isoform X1 [K08044; EC 4.6.1.1]
ADCY5 (113917313): adenylate cyclase type 5 [K08045; EC 4.6.1.1]
ADCY6 (113922228): adenylate cyclase type 6 isoform X1 [K08046; EC 4.6.1.1]
ADCY7 (113935770): adenylate cyclase type 7 isoform X1 [K08047; EC 4.6.1.1]
ADCY8 (113934371): adenylate cyclase type 8 isoform X1 [K08048; EC 4.6.1.1]
ADCY9 (113932237): adenylate cyclase type 9 [K08049; EC 4.6.1.1]
113927692: MFS transporter, OCT family, solute carrier family 22 (organic cation transporter), member 1 [K08198]
SLC22A7 (113926553): MFS transporter, OCT family, solute carrier family 22 (organic anion transporter), member 7 [K08204]
SLC22A8 (113914654): MFS transporter, OCT family, solute carrier family 22 (organic anion transporter), member 8 [K08205]
RXRA (113934741): retinoic acid receptor RXR-alpha isoform X1 [K08524]
NR1H4 (113923150): farnesoid X receptor [K08537]
NR0B2 (113926961): nuclear receptor subfamily 0 group B member 2 [K08563]
SLC27A5 (113936449): bile acyl-CoA synthetase isoform X1 [K08748; EC 6.2.1.7]
AQP1 (113911624): aquaporin-1 [K09864]
AQP4 (113912938): aquaporin-4 [K09866]
AQP8 (113933264): aquaporin-8 [K09869]
AQP9 (113908857): aquaporin-9 [K09877]
SLC9A3 (113928392): solute carrier family 9 (sodium/hydrogen exchanger), member 3 [K12040]
LDLR (113917152): low-density lipoprotein receptor [K12473]
SLC4A4 (113924387): solute carrier family 4 (sodium bicarbonate cotransporter), member 4 [K13575]
SLC4A2 (113911330): solute carrier family 4 (anion exchanger), member 2 [K13855]
SLC4A5 (113937925): solute carrier family 4 (sodium bicarbonate cotransporter), member 5 [K13857]
SCARB1 (113912297): scavenger receptor class B member 1 isoform X1 [K13885]
113913063: solute carrier family 5 (sodium/glucose cotransporter), member 1 [K14158]
SLC5A1 (113913253): solute carrier family 5 (sodium/glucose cotransporter), member 1 [K14158]
SLC10A1 (113909799): solute carrier family 10 (sodium/bile acid cotransporter), member 1 [K14341]
SLC10A2 (113920740): solute carrier family 10 (sodium/bile acid cotransporter), member 2 [K14342]
NCEH1 (113916837): neutral cholesterol ester hydrolase 1 isoform X1 [K14349; EC 3.1.1.-]
SLC51A (113918573): organic solute transporter subunit alpha [K14360]
SLC51B (113909901): organic solute transporter subunit beta [K14361]
CA2 (113932142): carbonic anhydrase 2 [K18245; EC 4.2.1.1]
